Peroxisome - Priestia koreensis
KEGG pathway pks04146
Organism: Priestia koreensis (Prokaryotes > Bacteria > Bacilli > Priestia)
The steps and any description are KEGG's general ones. This genome's genes are matched to them by orthology.
Class: Cellular Processes > Transport and catabolism

Genes:
* IE339_03455: fatty acid--CoA ligase family protein [K01897; EC 6.2.1.3]
* IE339_20225: long-chain-fatty-acid--CoA ligase [K01897; EC 6.2.1.3]
* icd (IE339_20410): NADP-dependent isocitrate dehydrogenase [K00031; EC 1.1.1.42]
* IE339_18350: hydroxymethylglutaryl-CoA lyase [K01640; EC 4.1.3.4]
* IE339_03040: catalase [K03781; EC 1.11.1.6]
* IE339_12145: catalase [K03781; EC 1.11.1.6]
* IE339_12160: catalase [K03781; EC 1.11.1.6]
* IE339_08530: superoxide dismutase family protein [K04565; EC 1.15.1.1]
* IE339_18975: superoxide dismutase [K04564; EC 1.15.1.1]
